AGORA2 Rahnella aquatilis CIP 78 65 ATCC 33071: Valine, leucine, and isoleucine metabolism
Organism: Rahnella aquatilis CIP 78 65 ATCC 33071
25 reactions and 21 genes.

- (R)-2,3-Dihydroxy-3-methylpentanoate + Nicotinamide adenine dinucleotide phosphate ⇌ (R)-3-Hydroxy-3-methyl-2-oxopentanoate + proton + Nicotinamide adenine dinucleotide phosphate - reduced in the cytosol. (R)-2,3-Dihydroxy-3-methylpentanoate:NADP+ oxidoreductase (EC 1.1.1.86), encoded by RAHAQ2_RS21105.
- (S)-2-Aceto-2-hydroxybutanoate ⇌ (R)-3-Hydroxy-3-methyl-2-oxopentanoate in the cytosol. (S)-2-Aceto-2-hydroxybutanoate isomerase (EC 1.1.1.86, 5.4.99.3), encoded by RAHAQ2_RS21105.
- 2 isobutyryl-CoA(4-) + O2 → 2 2-Methylprop-2-enoyl-CoA + 2 Water in the cytosol. acyl-CoA dehydrogenase (Isobutiryl-CoA) (EC 1.3.8.1), encoded by RAHAQ2_RS04920.
- (R)-2,3-Dihydroxy-3-methylbutanoate → 3-methyl-2-oxobutanoate + Water in the cytosol. dihydroxy-acid dehydratase (2,3-dihydroxy-3-methylbutanoate) (EC 4.2.1.9), encoded by RAHAQ2_RS21120.
- 3-Carboxy-3-hydroxy-4-methylpentanoate + Coenzyme A + proton ⇌ 3-methyl-2-oxobutanoate + Acetyl-CoA + Water in the cytosol. 3-methyl-2-oxobutanoate synthase (EC 2.3.3.13, 4.1.3.12), encoded by RAHAQ2_RS18495 or RAHAQ2_RS14665.
- 2-Oxoglutarate + L-valine ⇌ 3-methyl-2-oxobutanoate + L-glutamate in the cytosol. Valine Transaminase (EC 2.6.1.42, 2.6.1.6), encoded by RAHAQ2_RS21125.
- Pyruvate + L-valine ⇌ 3-methyl-2-oxobutanoate + L-alanine in the cytosol. Valine-pyruvate aminotransferase, reversible (EC 2.6.1.66), encoded by RAHAQ2_RS00055.
- 2-Oxoglutarate + L-isoleucine ⇌ 3-methyl-2-oxopentanoate + L-glutamate in the cytosol. Isoleucine Transaminase (EC 2.6.1.42), encoded by RAHAQ2_RS21125.
- 3-methyl-2-oxopentanoate + Coenzyme A + Nicotinamide adenine dinucleotide → 2-methylbutanoyl-CoA(4-) + Carbon dioxide + Nicotinamide adenine dinucleotide - reduced in the cytosol. 2-oxoisovalerate dehydrogenase (acylating; 3-methyl-2-oxopentanoate) (EC 1.2.1.25), no gene assigned.
- 2 2-methylbutanoyl-CoA(4-) + O2 → 2 2-methylcrotonoyl-CoA(4-) + 2 Water in the cytosol. (S)-2-methylbutanoyl-CoA:oxygen 2,3-oxidoreductase (EC 1.3.8.1), encoded by RAHAQ2_RS04920.
- 2-Oxoglutarate + L-leucine ⇌ 4-methyl-2-oxopentanoate + L-glutamate in the cytosol. Leucine Transaminase (EC 2.6.1.42, 2.6.1.6, 2.6.1.67), encoded by RAHAQ2_RS21125.
- 4-methyl-2-oxopentanoate + Coenzyme A + Nicotinamide adenine dinucleotide ⇌ Carbon dioxide + Isovaleryl-CoA + Nicotinamide adenine dinucleotide - reduced in the cytosol. 2-oxoisovalerate dehydrogenase (acylating; 4-methyl-2-oxopentaoate) (EC 1.2.1.25), no gene assigned.
- (R)-2,3-Dihydroxy-3-methylpentanoate → 3-methyl-2-oxopentanoate + Water in the cytosol. Dihydroxy-acid dehydratase (2,3-dihydroxy-3-methylpentanoate) (EC 4.2.1.9), encoded by RAHAQ2_RS21120.
- 3-hydroxy-2-methylpropanoate + Nicotinamide adenine dinucleotide → 2-methyl-3-oxopropanoate + proton + Nicotinamide adenine dinucleotide - reduced in the cytosol. 3 hydroxyisobutyrate dehydrogenase (EC 1.1.1.31), encoded by RAHAQ2_RS20540 or RAHAQ2_RS06165.
- 3-Carboxy-2-hydroxy-4-methylpentanoate + Nicotinamide adenine dinucleotide ⇌ 3-Carboxy-4-methyl-2-oxopentanoate + proton + Nicotinamide adenine dinucleotide - reduced in the cytosol. 3-isopropylmalate dehydrogenase (EC 1.1.1.85), encoded by RAHAQ2_RS18500.
- 3-Carboxy-2-hydroxy-4-methylpentanoate ⇌ 2-Isopropylmaleate + Water in the cytosol. 3-isopropylmalate dehydratase (EC 4.2.1.33), encoded by RAHAQ2_RS18510 or RAHAQ2_RS18505 or (RAHAQ2_RS18510 and RAHAQ2_RS18505).
- 2-Isopropylmaleate + Water ⇌ 3-Carboxy-3-hydroxy-4-methylpentanoate in the cytosol. 2-isopropylmalate hydratase (EC 4.2.1.33), encoded by RAHAQ2_RS18510 or RAHAQ2_RS18505 or (RAHAQ2_RS18505 and RAHAQ2_RS18510).
- (R)-2,3-Dihydroxy-3-methylbutanoate + Nicotinamide adenine dinucleotide phosphate ⇌ (S)-2-Acetolactate + proton + Nicotinamide adenine dinucleotide phosphate - reduced in the cytosol. ketol-acid reductoisomerase (2,3-dihydroxy-3-methylbutanoate) (EC 1.1.1.86), encoded by RAHAQ2_RS21105.
- (S)-2-Acetolactate + Thiamine diphosphate ⇌ Hydroxy ethyl Thiamin diphosphate + Pyruvate in the cytosol. 2-Acetolactate pyruvate-lyase (carboxylating) (EC 2.2.1.6), encoded by ((RAHAQ2_RS18480 or RAHAQ2_RS21135) and (RAHAQ2_RS21130 or RAHAQ2_RS18475)) or RAHAQ2_RS19070.
- 2-Oxobutanoate + Hydroxy ethyl Thiamin diphosphate ⇌ (S)-2-Aceto-2-hydroxybutanoate + Thiamine diphosphate in the cytosol. (S)-2-Aceto-2-hydroxybutanoate pyruvate-lyase (carboxylating) (EC 2.2.1.6), encoded by (RAHAQ2_RS18480 or RAHAQ2_RS21135) and (RAHAQ2_RS18475 or RAHAQ2_RS21130).
- proton + Pyruvate + Thiamine diphosphate → Carbon dioxide + Hydroxy ethyl Thiamin diphosphate in the cytosol. pyruvatethiamin diphosphate acetaldehydetransferase (EC 2.2.1.6), encoded by RAHAQ2_RS05780 or ((RAHAQ2_RS18475 or RAHAQ2_RS21130) and (RAHAQ2_RS18480 or RAHAQ2_RS21135)) or RAHAQ2_RS19070 or RAHAQ2_RS18295.
- S-Acetyldihydrolipoamide + Thiamine diphosphate → Hydroxy ethyl Thiamin diphosphate + lipoamide in the cytosol. Lipoamide synthase (EC 1.2.4.1), encoded by RAHAQ2_RS18295.
- (S)-2-Acetolactate ⇌ 2-Oxo-3-hydroxyisovalerate in the cytosol. (S)-2-Acetolactate isomerase (EC 5.4.99.3, 1.1.1.86), encoded by RAHAQ2_RS21105.
- (R)-2,3-Dihydroxy-3-methylbutanoate + Nicotinamide adenine dinucleotide phosphate ⇌ 2-Oxo-3-hydroxyisovalerate + proton + Nicotinamide adenine dinucleotide phosphate - reduced in the cytosol. ketol-acid reductoisomerase (2,3-dihydroxy-3-methylbutanoate) (EC 1.1.1.86), encoded by RAHAQ2_RS21105.
- 2-methylacetoacetyl-CoA(4-) + Coenzyme A → Acetyl-CoA + Propanoyl-CoA in the cytosol. 2-Methylacetyl-CoA thiolase (EC 2.3.1.16), encoded by RAHAQ2_RS06160 or RAHAQ2_RS20545.